Pyruvate metabolism - Helicobacter felistomachi
KEGG pathway hfi00620
Organism: Helicobacter felistomachi (Prokaryotes > Bacteria > Campylobacterota > Helicobacter)
Genes are placed on KEGG's reference pathway by orthology. The organism may not use every step.
Only part of this genome's gene assignments is listed here.
Class: Metabolism > Carbohydrate metabolism

Reactions
Pyruvate <=> Acetyl-CoA. 2 Reduced ferredoxin + Acetyl-CoA + CO2 + 2 H+ <=> 2 Oxidized ferredoxin + Pyruvate + CoA (R01196, EC 1.2.7.1, 1.2.7.11). Catalysed by pyruvate ferredoxin oxidoreductase delta subunit: porD (NHP21005_08990); 2-oxoglutarate/2-oxoacid ferredoxin oxidoreductase subunit alpha: oorA (NHP21005_16220); 2-oxoglutarate/2-oxoacid ferredoxin oxidoreductase subunit beta: oorB (NHP21005_16230).
Pyruvate <=> Acetyl-CoA. Pyruvate + CoA + Oxidized flavodoxin <=> Acetyl-CoA + CO2 + Reduced flavodoxin (R10866, EC 1.2.8.1). Catalysed by pyruvate synthase (flavodoxin) subunit B: porB (NHP21005_08970); pyruvate synthase (flavodoxin) subunit C: porG (NHP21005_09000); pyruvate synthase (flavodoxin) subunit D: porD.
Acetyl-CoA <=> Acetyl phosphate. Acetyl-CoA + Orthophosphate <=> CoA + Acetyl phosphate (R00230, EC 2.3.1.8). Catalysed by phosphate acetyltransferase: pta (NHP21005_01740).
Acetyl-CoA => Acetoacetyl-CoA. 2 Acetyl-CoA <=> CoA + Acetoacetyl-CoA (R00238, EC 2.3.1.9). Catalysed by acetyl-CoA C-acetyltransferase: fadA (NHP21005_11160).
Acetyl-CoA => Malonyl-CoA. ATP + Acetyl-CoA + HCO3- <=> ADP + Orthophosphate + Malonyl-CoA (R00742, EC 6.4.1.2). Catalysed by acetyl-CoA carboxylase, biotin carboxylase subunit: accC_1 (NHP21005_05020), accC_2 (NHP21005_12320); acetyl-CoA carboxylase carboxyl transferase subunit beta: accD (NHP21005_17400); acetyl-CoA carboxylase biotin carboxyl carrier protein: accB (NHP21005_05030).
(R)-Lactate => Pyruvate. (R)-Lactate + Acceptor <=> Pyruvate + Reduced acceptor (R00297, EC 1.1.99.6). Catalysed by D-lactate dehydrogenase: dld (NHP21005_13080).
(S)-Malate <=> Fumarate. (S)-Malate <=> Fumarate + H2O (R01082, EC 4.2.1.2). Catalysed by fumarate hydratase, class II: fumC (NHP21005_13460).
Fumarate => Succinate. Quinone + Succinate <=> Hydroquinone + Fumarate (R02164, EC 1.3.5.1). Catalysed by succinate dehydrogenase iron-sulfur subunit: frdB (NHP21005_08230); succinate dehydrogenase subunit C: frdC (NHP21005_08210).
(S)-Malate <=> Oxaloacetate. (S)-Malate + FAD <=> Oxaloacetate + FADH2 (R01257, EC 1.1.5.4). Catalysed by malate dehydrogenase (quinone): mqo_1 (NHP21005_11080).
Ethanol <=> Acetaldehyde. Ethanol + NADP+ <=> Acetaldehyde + NADPH + H+ (R00746, EC 1.1.1.2). Catalysed by alcohol dehydrogenase (NADP+): cad_1 (NHP21005_07640), cad_2 (NHP21005_12500).

Modules complete in this genome
Phosphate acetyltransferase-acetate kinase pathway, acetyl-CoA => acetate (M00579)
